UDP-alpha-D-glucuronate biosynthesis in Fibrisoma limi BUZ 3

Class: Nucleotide-sugar biosynthesis. Proteins placed by automatic annotation (unreviewed entries).

Sub-pathway: UDP-alpha-D-glucuronate from UDP-alpha-D-glucose
Step 1 of 1: UDP-glucose 6-dehydrogenase (EC 1.1.1.22). Genes: BN8_04406 (I2GMN9)
  UDP-alpha-D-glucose + 2 NAD(+) + H2O = UDP-alpha-D-glucuronate + 2 NADH + 3 H(+) [RHEA:23596]
